Coenzyme A biosynthesis in Streptosporangium sandarakinum

Class: Cofactor biosynthesis. Proteins placed by automatic annotation (unreviewed entries).

Sub-pathway: CoA from (R)-pantothenate
Step 1 of 5: pantothenate kinase (EC 2.7.1.33). Genes: coaA (HDA43_002263, A0A852UYI1), coaX (HDA43_003494, A0A852V5V4)
  (R)-pantothenate + ATP = (R)-4'-phosphopantothenate + ADP + H(+) [RHEA:16373]
Step 3 of 5: phosphopantothenoylcysteine decarboxylase (EC 4.1.1.36); phosphopantothenate--cysteine ligase (CTP) (EC 6.3.2.5). Genes: coaBC (HDA43_000917, A0A852UT31)
  N-[(R)-4-phosphopantothenoyl]-L-cysteine + H(+) = (R)-4'-phosphopantetheine + CO2 [RHEA:16793]
  (R)-4'-phosphopantothenate + L-cysteine + CTP = N-[(R)-4-phosphopantothenoyl]-L-cysteine + CMP + diphosphate + H(+) [RHEA:19397]
Step 4 of 5: pantetheine-phosphate adenylyltransferase (EC 2.7.7.3). Genes: coaD (HDA43_004506, A0A852V8A3)
  (R)-4'-phosphopantetheine + ATP + H(+) = 3'-dephospho-CoA + diphosphate [RHEA:19801]
Step 5 of 5: dephospho-CoA kinase (EC 2.7.1.24). Genes: coaE (HDA43_000762, A0A852UTK6)
  3'-dephospho-CoA + ATP = ADP + CoA + H(+) [RHEA:18245]
